Tryptophan metabolism - Streptomyces spongiicola
KEGG pathway sspo00380
Organism: Streptomyces spongiicola (Prokaryotes > Bacteria > Actinomycetota > Streptomyces)
Projected from a reference pathway through KEGG orthologs, so not all of it need apply to this organism.
Class: Metabolism > Amino acid metabolism

[Tryptophan metabolism, tryptophan => kynurenine => 2-aminomuconate (module M00038, partly present)]
1) L-Tryptophan => L-Formylkynurenine. L-Tryptophan + Oxygen <=> L-Formylkynurenine (R00678, EC 1.13.11.11). Catalysed by tryptophan 2,3-dioxygenase: DDQ41_17075, DDQ41_25585.
2) L-Formylkynurenine => L-Kynurenine. Reaction R01959. No gene is listed for this step.
3) L-Kynurenine => 3-Hydroxy-L-kynurenine. L-Kynurenine + Oxygen + NADPH + H+ <=> 3-Hydroxy-L-kynurenine + NADP+ + H2O (R01960, EC 1.14.13.9). Catalysed by kynurenine 3-monooxygenase: DDQ41_25555.
4) 3-Hydroxy-L-kynurenine => 3-Hydroxyanthranilate. 3-Hydroxy-L-kynurenine + H2O <=> 3-Hydroxyanthranilate + L-Alanine (R02668, EC 3.7.1.3). Catalysed by kynureninase: kynU (DDQ41_17080).
5) 3-Hydroxyanthranilate => 2-Amino-3-carboxymuconate semialdehyde. Reaction R02665. No gene is listed for this step.
6) 2-Amino-3-carboxymuconate semialdehyde => 2-Aminomuconate semialdehyde. 2-Amino-3-carboxymuconate semialdehyde <=> 2-Aminomuconate semialdehyde + CO2 (R04323, EC 4.1.1.45). Catalysed by aminocarboxymuconate-semialdehyde decarboxylase: DDQ41_29975.
7) 2-Aminomuconate semialdehyde => 2-Aminomuconate. Reaction R03889. No gene is listed for this step.

[Further reactions]
* 3-Hydroxyanthranilate => Cinnavalininate. 2 3-Hydroxyanthranilate + 4 Oxygen <=> Cinnavalininate + 2 Superoxide + 2 Hydrogen peroxide + 2 H+ (R02670, EC 1.11.1.21, 1.11.1.6). Catalysed by catalase: DDQ41_22285, DDQ41_23055, DDQ41_27205; catalase-peroxidase: katG (DDQ41_00400).
* Indole-3-acetaldehyde => Indole-3-acetate. Indole-3-acetaldehyde + NAD+ + H2O <=> Indole-3-acetate + NADH + H+ (R02678, EC 1.2.1.3). Catalysed by aldehyde dehydrogenase (NAD+): DDQ41_02040, DDQ41_04560, DDQ41_12720, DDQ41_17800, DDQ41_21490, DDQ41_21770.
* (Indol-3-yl)acetamide => Indole-3-acetate. (Indol-3-yl)acetamide + H2O <=> Indole-3-acetate + Ammonia (R03096, EC 3.5.1.4). Catalysed by amidase: DDQ41_27495, DDQ41_28610, DDQ41_29825.
* L-Formylkynurenine => Formylanthranilate. L-Formylkynurenine + H2O <=> Formylanthranilate + L-Alanine (R03936, EC 3.7.1.3). Catalysed by kynureninase: kynU.
* L-Kynurenine => Anthranilate. L-Kynurenine + H2O <=> Anthranilate + L-Alanine (R00987, EC 3.7.1.3). Catalysed by kynureninase: kynU.
* 2-Oxoadipate => Glutaryl-CoA. 2-Oxoadipate + CoA + NAD+ <=> Glutaryl-CoA + CO2 + NADH + H+ (R01933, EC 1.2.1.-). Catalysed by dihydrolipoyl dehydrogenase: lpdA (DDQ41_03590).
* Glutaryl-CoA => Crotonoyl-CoA. Glutaryl-CoA + Electron-transferring flavoprotein <=> Crotonoyl-CoA + Reduced electron-transferring flavoprotein + CO2 (R02488, EC 1.3.8.6). Catalysed by glutaryl-CoA dehydrogenase: DDQ41_05120.
* Crotonoyl-CoA => (S)-3-Hydroxybutanoyl-CoA. (S)-3-Hydroxybutanoyl-CoA <=> Crotonoyl-CoA + H2O (R03026, EC 4.2.1.17). Catalysed by enoyl-CoA hydratase: DDQ41_20285; 3-hydroxyacyl-CoA dehydrogenase / enoyl-CoA hydratase / 3-hydroxybutyryl-CoA epimerase: DDQ41_28375.
* (S)-3-Hydroxybutanoyl-CoA => Acetoacetyl-CoA. (S)-3-Hydroxybutanoyl-CoA + NAD+ <=> Acetoacetyl-CoA + NADH + H+ (R01975, EC 1.1.1.35). Catalysed by 3-hydroxyacyl-CoA dehydrogenase / enoyl-CoA hydratase / 3-hydroxybutyryl-CoA epimerase: DDQ41_28375.
* Acetoacetyl-CoA => Acetyl-CoA. 2 Acetyl-CoA <=> CoA + Acetoacetyl-CoA (R00238, EC 2.3.1.16, 2.3.1.9). Catalysed by acetyl-CoA C-acetyltransferase: DDQ41_02710, DDQ41_04605, DDQ41_09055, DDQ41_12785, DDQ41_20040, DDQ41_28370, DDQ41_30275.
* 5-Hydroxyindoleacetaldehyde => 5-Hydroxyindoleacetate. 5-Hydroxyindoleacetaldehyde + NAD+ + H2O <=> 5-Hydroxyindoleacetate + H+ + NADH (R04903, EC 1.2.1.3). Catalysed by aldehyde dehydrogenase (NAD+): DDQ41_02040, DDQ41_04560, DDQ41_12720, DDQ41_17800, DDQ41_21490, DDQ41_21770.
